Hexose metabolism in Ginsengibacter hankyongi

Class: Carbohydrate metabolism. Proteins placed by automatic annotation (unreviewed entries).

Member: aldose 1-epimerase (EC 5.1.3.3). Genes: FW778_02435 (A0A5J5IIP8)
  alpha-D-glucose = beta-D-glucose [RHEA:10264]
